L-phenylalanine biosynthesis in Pseudoscardovia radai

Class: Amino-acid biosynthesis. Proteins placed by automatic annotation (unreviewed entries).

Sub-pathway: phenylpyruvate from prephenate
Step 1 of 1: prephenate dehydratase (EC 4.2.1.51). Genes: PSRA_0197 (A0A261F2P3)
  prephenate + H(+) = 3-phenylpyruvate + CO2 + H2O [RHEA:21648]
